Organism: Gryllotalpicola protaetiae. Proteins placed by automatic annotation (unreviewed entries).

Member: molybdopterin molybdotransferase (EC 2.10.1.1). Genes: D7I44_04245 (A0A387BP62)
  adenylyl-molybdopterin + molybdate = Mo-molybdopterin + AMP + H(+) [RHEA:35047]
Member: GTP 3',8-cyclase (EC 4.1.99.22). Genes: moaA (D7I44_10820, A0A387BSE0)
  GTP + AH2 + S-adenosyl-L-methionine = (8S)-3',8-cyclo-7,8-dihydroguanosine 5'-triphosphate + 5'-deoxyadenosine + L-methionine + A + H(+) [RHEA:49576]
Member: cyclic pyranopterin monophosphate synthase (EC 4.6.1.17). Genes: moaC (D7I44_04250, A0A387BJB5)
  (8S)-3',8-cyclo-7,8-dihydroguanosine 5'-triphosphate = cyclic pyranopterin phosphate + diphosphate [RHEA:49580]

Pathway: molybdopterin biosynthesis (cofactor biosynthesis) in Gryllotalpicola protaetiae.
